Pathway: Wnt signaling pathway - Sarcophilus harrisii (Tasmanian devil)
KEGG pathway shr04310
Organism: Sarcophilus harrisii (Tasmanian devil) (Eukaryotes > Animals > Mammals > other Metatheria)
Derived from the reference map by orthology, which does not show that the pathway is active here.
Class: Environmental Information Processing > Signal transduction

Wnt proteins are secreted morphogens that are required for basic developmental processes, such as cell-fate specification, progenitor-cell proliferation and the control of asymmetric cell division, in many different species and organs. There are at least three different Wnt pathways: the canonical pathway, the planar cell polarity (PCP) pathway and the Wnt/Ca2+ pathway. In the canonical Wnt pathway, the major effect of Wnt ligand binding to its receptor is the stabilization of cytoplasmic beta-catenin through inhibition of the bea-catenin degradation complex. Beta-catenin is then free to enter the nucleus and activate Wnt-regulated genes through its interaction with TCF (T-cell factor) family transcription factors and concomitant recruitment of coactivators. Planar cell polarity (PCP) signaling leads to the activation of the small GTPases RHOA (RAS homologue gene-family member A) and RAC1, which activate the stress kinase JNK (Jun N-terminal kinase) and ROCK (RHO-associated coiled-coil-containing protein kinase 1) and leads to remodelling of the cytoskeleton and changes in cell adhesion and motility. WNT-Ca2+ signalling is mediated through G proteins and phospholipases and leads to transient increases in cytoplasmic free calcium that subsequently activate the kinase PKC (protein kinase C) and CAMKII (calcium calmodulin mediated kinase II) and the phosphatase calcineurin.

Interactions and regulation (reference wiring, genes placed by orthology):
- Key: -> activation, -| inhibition, => induced expression, =| repressed expression, --- binding, -+- dissociation, ..> indirect effect, -/- lost interaction, ... state change.
- RSPO1 group (RSPO1, RSPO2, RSPO3, RSPO4) is linked to LGR4/LGR6 (relation type not given)
- RSPO1 group -| RNF43; ZNRF3
- ZNRF3 -| FZD2 group (FZD2, FZD3, FZD4, FZD5, FZD8, FZD6, FZD1, FZD7, FZD10)
- FZD2 group ..> DVL2/DVL3/DVL1
- DVL2/DVL3/DVL1 -| GSK3B
- DVL2/DVL3/DVL1 --- CSNK2A2/CSNK2A1/CSNK2B
- GSK3B --- 105749059 [FRAT1]/100930993 [FRAT2]
- GSK3B -| CTNNB1 (phosphorylation)
- 105749059 [FRAT1]/100930993 [FRAT2] --- DVL2/DVL3/DVL1
- CTNNB1 -> TCF7 group (TCF7, TCF7L1, TCF7L2, LEF1)
- TCF7 group => MYC; JUN; FOSL1; CCND1/CCND2/CCND3; PPARD; MMP7
- RNF43 -| FZD2 group
- PORCN -> WNT2 group (WNT2, WNT2B, WNT3A, WNT3, WNT4, WNT5A, WNT5B, WNT6, WNT7B, WNT7A, WNT8A, WNT8B, WNT9A, WNT9B, WNT10A, WNT10B, WNT11, WNT16, WNT1)
- WNT2 group -> FZD2 group; LRP5/LRP6
- LRP5/LRP6 --- FZD2 group
- CER1 -| WNT2 group
- NOTUM -| WNT2 group
- SERPINF1 -| LRP5/LRP6
- SFRP1 group (SFRP1, SFRP2, FRZB, SFRP4, SFRP5) -| WNT2 group; FZD2 group
- CXXC4 -| DVL2/DVL3/DVL1
- PRKACA group (PRKACA, PRKACB, 100913731 [PKA], 100929360 [PKA]) --- PSEN1
- PRKACA group -| GSK3B
- PRKACA group phosphorylates CTNNB1
- PSEN1 -> CTNNB1
- CSNK1A1 group (CSNK1A1, 100919354 [CSNK1A], 100924173 [CSNK1A], 105751130 [CSNK1A]) --- AXIN1/AXIN2; CTNNB1
- AXIN1/AXIN2 --- CSNK1E; DVL2/DVL3/DVL1; GSK3B; APC/APC2; CTNNB1
- APC/APC2 --- CTNNB1; DVL2/DVL3/DVL1
- LZTS2 -| CTNNB1
- MAP3K7 phosphorylates NLK
- NLK -| TCF7 group (phosphorylation)
- CHD8 -| CTNNB1
- RUVBL1 --- TCF7 group; CTNNB1
- SMAD4 -> TCF7 group
- EP300/CREBBP --- TCF7 group
- WIF1 -| WNT2 group
- DKK4/DKK1/DKK2 -| LRP5/LRP6
- SOST -| LRP5/LRP6
- BAMBI -> LRP5/LRP6; FZD2 group (binding/association)
- BAMBI -> DVL2/DVL3/DVL1
- APCDD1L/APCDD1 -| WNT2 group; LRP5/LRP6
- NKD2/NKD1 -> DVL2/DVL3/DVL1
- NKD2/NKD1 -| DVL2/DVL3/DVL1
- DVL2/DVL3/DVL1 ..> RAC1/RAC2/RAC3
- DVL2/DVL3/DVL1 --- VANGL1/VANGL2; PRICKLE1 group (PRICKLE1, PRICKLE4, PRICKLE3, PRICKLE2)
- PRICKLE1 group --- VANGL1/VANGL2
- RAC1/RAC2/RAC3 -> MAPK9/MAPK10/MAPK8
- SENP2 -| DVL2/DVL3/DVL1
- TP53 ..> SIAH1
- SIAH1 --- CACYBP; CTNNB1
- CACYBP --- SKP1
- SKP1 --- TBL1X/TBL1XR1
- TBL1X/TBL1XR1 --- APC/APC2
- TBL1X/TBL1XR1 ubiquitinates CTNNB1
- APC/APC2 --- SKP1
- FBXW11/BTRC ubiquitinates CTNNB1
- FBXW11/BTRC --- SKP1
- SKP1 --- CUL1
- CUL1 --- RBX1
- CTNNBIP1 -| CTNNB1
- MCC -| CCAR2
- CCAR2 -| SIRT1
- SIRT1 -| CTNNB1
- 100932423 [SOX17]/100932678 [SOX17] -| TCF7 group
- CTBP1/CTBP2 -| TCF7 group
- TLE3 group (TLE3, TLE1, TLE4, 100919391 [GRO], 100919656 [GRO]) -| TCF7 group
- CTNND2 -| TCF7 group
- RHOA ..> MAPK9/MAPK10/MAPK8
- RHOA -+- DAAM1/DAAM2
- RHOA -> ROCK2
- DAAM1/DAAM2 --- DVL2/DVL3/DVL1
- WNT11 -> FZD2 group
- FZD2 group --- GPC4; ROR1/ROR2; RYK
- INVS --- DVL2/DVL3/DVL1
- WNT5A/WNT5B -> FZD2 group
- FZD2 group ..> PLCB3 group (PLCB3, PLCB2, PLCB4, PLCB1)
- PLCB3 group is linked to CAMK2D group (CAMK2D, CAMK2G, CAMK2B, CAMK2A), PPP3CC group (PPP3CC, PPP3CB, PPP3CA, PPP3R1) and PRKCA/PRKCB/PRKCG via Calcium cation
- PPP3CC group dephosphorylates NFATC1 group (NFATC1, NFATC2, NFATC3, NFATC4)

Genes:
- PRKCA (100913337): protein kinase C alpha type [K02677; EC 2.7.11.13]
- NKD2 (100913385): protein naked cuticle homolog 2 isoform X1 [K03213]
- 100913731: cAMP-dependent protein kinase catalytic subunit alpha-like [K04345; EC 2.7.11.11]
- WNT11 (100913767): protein Wnt-11 [K01384]
- CAMK2D (100913975): calcium/calmodulin-dependent protein kinase type II subunit delta isoform X1 [K04515; EC 2.7.11.17]
- SENP2 (100914061): sentrin-specific protease 2 isoform X1 [K03345; EC 3.4.22.68]
- WNT9A (100914365): protein Wnt-9a [K01064]
- PSEN1 (100914418): presenilin-1 [K04505; EC 3.4.23.-]
- DAAM1 (100914526): disheveled-associated activator of morphogenesis 1 isoform X2 [K04512]
- WNT3A (100914628): protein Wnt-3a [K00312]
- RNF43 (100914726): E3 ubiquitin-protein ligase RNF43 [K15694; EC 2.3.2.27]
- FZD10 (100914963): frizzled-10 [K02842]
- APC (100915224): adenomatous polyposis coli protein isoform X1 [K02085]
- PPP3CC (100915297): serine/threonine-protein phosphatase 2B catalytic subunit gamma isoform isoform X2 [K04348; EC 3.1.3.16]
- CCND2 (100915359): G1/S-specific cyclin-D2 [K10151]
- CSNK1A1 (100915381): casein kinase I isoform X1 [K08957; EC 2.7.11.1]
- PRKACA (100915481): cAMP-dependent protein kinase catalytic subunit alpha [K04345; EC 2.7.11.11]
- CTBP1 (100915704): C-terminal-binding protein 1 isoform X3 [K04496; EC 1.1.1.428]
- CSNK1E (100915794): casein kinase I isoform X1 [K08960; EC 2.7.11.1]
- ZNRF3 (100915841): E3 ubiquitin-protein ligase ZNRF3 isoform X1 [K16273; EC 2.3.2.27]
- CCAR2 (100916077): cell cycle and apoptosis regulator protein 2 [K25816]
- CAMK2G (100916233): calcium/calmodulin-dependent protein kinase type II subunit gamma isoform X1 [K04515; EC 2.7.11.17]
- CXXC4 (100916317): CXXC-type zinc finger protein 4 isoform X3 [K03344]
- FZD5 (100916636): frizzled-5 [K02375]
- PRICKLE1 (100916841): prickle-like protein 1 [K04511]
- ROCK2 (100916865): rho-associated protein kinase 2 isoform X1 [K17388; EC 2.7.11.39]
- LRP5 (100916936): low-density lipoprotein receptor-related protein 5 [K03068]
- CHD8 (100917114): chromodomain-helicase-DNA-binding protein 8 isoform X1 [K04494; EC 5.6.2.-]
- PPP3CB (100917281): serine/threonine-protein phosphatase 2B catalytic subunit beta isoform isoform X1 [K04348; EC 3.1.3.16]
- CCND1 (100917462): G1/S-specific cyclin-D1 [K04503]
- NFATC3 (100917473): nuclear factor of activated T-cells, cytoplasmic 3 isoform X1 [K17333]
- CSNK2A2 (100917554): casein kinase II subunit alpha' isoform X1 [K03097; EC 2.7.11.1]
- WNT10A (100917765): protein Wnt-10a [K01357]
- WNT5A (100917926): protein Wnt-5a [K00444]
- ROR1 (100918028): inactive tyrosine-protein kinase transmembrane receptor ROR1 [K05122; EC 2.7.10.1]
- WNT2 (100918306): protein Wnt-2 isoform X3 [K00182]
- WNT2B (100918389): protein Wnt-2b [K00182]
- RBX1 (100918404): E3 ubiquitin-protein ligase RBX1 [K03868; EC 2.3.2.32]
- PPP3CA (100918408): serine/threonine-protein phosphatase 2B catalytic subunit alpha isoform isoform X1 [K04348; EC 3.1.3.16]
- CAMK2B (100918427): calcium/calmodulin-dependent protein kinase type II subunit beta isoform X1 [K04515; EC 2.7.11.17]
- PPP3R1 (100918689): calcineurin subunit B type 1 isoform X2 [K06268]
- RSPO3 (100919075): R-spondin-3 [K23098]
- WNT9B (100919162): LOW QUALITY PROTEIN: protein Wnt-9b [K01064]
- 100919354: casein kinase I-like [K08957; EC 2.7.11.1]
- 100919391: transducin-like enhancer protein 1 [K04497]
- CBY1 (100919437): protein chibby homolog 1 [K23402]
- FZD6 (100919476): frizzled-6 isoform X1 [K02376]
- FZD4 (100919498): frizzled-4 [K02354]
- CSNK2A1 (100919559): casein kinase II subunit alpha isoform X1 [K03097; EC 2.7.11.1]
- CTNNBIP1 (100919586): beta-catenin-interacting protein 1 [K04493]
- 100919656: transducin-like enhancer protein 2 [K04497]
- RAC1 (100919657): ras-related C3 botulinum toxin substrate 1 isoform X1 [K04392]
- NOTUM (100919692): palmitoleoyl-protein carboxylesterase NOTUM [K19882; EC 3.1.1.98]
- 100919701: protein chibby homolog 1 isoform X1 [K23402]
- FZD3 (100919821): frizzled-3 isoform X1 [K02329]
- PRICKLE4 (100920125): prickle-like protein 4 [K04511]
- GSK3B (100920192): glycogen synthase kinase-3 beta isoform X1 [K03083; EC 2.7.11.26]
- NFATC2 (100920251): nuclear factor of activated T-cells, cytoplasmic 2 isoform X2 [K17332]
- PRICKLE3 (100920422): prickle planar cell polarity protein 3 isoform X1 [K04511]
- NFATC4 (100920502): nuclear factor of activated T-cells, cytoplasmic 4 [K17334]
- PPARD (100920568): peroxisome proliferator-activated receptor delta isoform X1 [K04504]
- SFRP1 (100920776): secreted frizzled-related protein 1 [K02166]
- SIRT1 (100920847): NAD-dependent protein deacetylase sirtuin-1 isoform X1 [K11411; EC 2.3.1.286]
- RSPO4 (100920862): R-spondin-4 [K23099]
- MAP3K7 (100920997): mitogen-activated protein kinase kinase kinase 7 isoform X1 [K04427; EC 2.7.11.25]
- SFRP4 (100921057): secreted frizzled-related protein 4 [K02185]
- RYK (100921061): tyrosine-protein kinase RYK isoform X1 [K05128; EC 2.7.10.1]
- CCND3 (100921166): G1/S-specific cyclin-D3 isoform X1 [K10152]
- EP300 (100921187): histone acetyltransferase p300 isoform X1 [K04498; EC 2.3.1.48]
- MYC (100921308): myc proto-oncogene protein [K04377]
- FZD1 (100921540): frizzled-1 [K02432]
- RHOA (100921931): transforming protein RhoA [K04513]
- WNT16 (100921973): protein Wnt-16 [K01558]
- CSNK2B (100922225): casein kinase II subunit beta isoform X2 [K03115]
- TP53 (100922473): cellular tumor antigen p53 isoform X1 [K04451]
- TCF7L1 (100922609): transcription factor 7-like 1 [K04490]
- TCF7L2 (100922675): transcription factor 7-like 2 isoform X11 [K04491]
- ROR2 (100922785): tyrosine-protein kinase transmembrane receptor ROR2 [K05123; EC 2.7.10.1]
- DKK4 (100922864): dickkopf-related protein 4 [K02165]
- PLCB3 (100922938): 1-phosphatidylinositol 4,5-bisphosphate phosphodiesterase beta-3 [K05858; EC 3.1.4.11]
- SIAH1 (100922952): LOW QUALITY PROTEIN: E3 ubiquitin-protein ligase SIAH1 [K04506; EC 2.3.2.27]
- RSPO2 (100923136): R-spondin-2 [K23097]
- SMAD3 (100923201): mothers against decapentaplegic homolog 3 [K23605]
- WNT8A (100923381): protein Wnt-8a [K00714]
- FBXW11 (100923383): F-box/WD repeat-containing protein 11 isoform X1 [K03362]
- FZD7 (100923425): frizzled-7 [K02432]
- SMAD4 (100923569): mothers against decapentaplegic homolog 4 [K04501]
- AXIN1 (100923576): axin-1 isoform X1 [K02157]
- PRKCB (100924022): protein kinase C beta type isoform X1 [K19662; EC 2.7.11.13]
- 100924173: casein kinase I-like [K08957; EC 2.7.11.1]
- MAPK9 (100924267): mitogen-activated protein kinase 9 isoform X1 [K04440; EC 2.7.11.24]
- WNT5B (100924415): protein Wnt-5b [K00444]
- RAC3 (100924669): ras-related C3 botulinum toxin substrate 3 isoform X1 [K07861]
- WIF1 (100924944): wnt inhibitory factor 1 [K01691]
- LGR6 (100925009): leucine-rich repeat-containing G-protein coupled receptor 6 [K08399]
- GPC4 (100925212): LOW QUALITY PROTEIN: glypican-4 [K08110]
- WNT7B (100925362): protein Wnt-7b [K00572]
- WNT4 (100925510): protein Wnt-4 isoform X1 [K00408]
- BTRC (100925642): F-box/WD repeat-containing protein 1A isoform X4 [K03362]
- APC2 (100925931): adenomatous polyposis coli protein 2 isoform X1 [K02085]
- PRICKLE2 (100925938): prickle-like protein 2 [K04511]
- CREBBP (100926283): CREB-binding protein isoform X2 [K04498; EC 2.3.1.48]
- NFATC1 (100926364): nuclear factor of activated T-cells, cytoplasmic 1 isoform X1 [K04446]
- CUL1 (100926417): cullin-1 [K03347]
- FRZB (100926737): secreted frizzled-related protein 3 [K25481]
- TLE3 (100926865): transducin-like enhancer protein 3 isoform X4 [K04497]
- TBL1X (100927158): F-box-like/WD repeat-containing protein TBL1X isoform X1 [K04508]
- SKP1 (100927300): S-phase kinase-associated protein 1 [K03094]
- CCN4 (100927316): WNT1-inducible-signaling pathway protein 1 [K22471]
- RUVBL1 (100927489): ruvB-like 1 isoform X1 [K04499; EC 5.6.2.4]
- MCC (100927570): colorectal mutant cancer protein isoform X1 [K26734]
- WNT1 (100928059): proto-oncogene Wnt-1 [K03209]
- MAPK10 (100928480): mitogen-activated protein kinase 10 isoform X1 [K04440; EC 2.7.11.24]
- NLK (100928564): serine/threonine-protein kinase NLK [K04468; EC 2.7.11.24]
- SERPINF1 (100928565): pigment epithelium-derived factor [K19614]
- SFRP5 (100928665): secreted frizzled-related protein 5 [K02222]
- DKK1 (100929007): dickkopf-related protein 1 [K02165]
- PLCB2 (100929015): 1-phosphatidylinositol 4,5-bisphosphate phosphodiesterase beta-2 isoform X1 [K05858; EC 3.1.4.11]
- TLE1 (100929040): transducin-like enhancer protein 1 isoform X1 [K04497]
- SOST (100929236): sclerostin [K16834]
- 100929360: cAMP-dependent protein kinase catalytic subunit alpha [K04345; EC 2.7.11.11]
- NKD1 (100929536): protein naked cuticle homolog 1 [K03213]
- TLE4 (100929549): transducin-like enhancer protein 4 isoform X1 [K04497]
- RSPO1 (100929659): R-spondin-1 [K19471]
- CACYBP (100929832): calcyclin-binding protein [K04507]
- FOSL1 (100930035): fos-related antigen 1 [K04502]
- TCF7 (100930141): transcription factor 7 isoform X1 [K02620]
- VANGL1 (100930535): vang-like protein 1 isoform X1 [K04510]
- LRP6 (100930633): low-density lipoprotein receptor-related protein 6 [K03068]
- CTNNB1 (100930636): catenin beta-1 isoform X1 [K02105]
- PORCN (100930661): protein-serine O-palmitoleoyltransferase porcupine [K00181; EC 2.3.1.250]
- TBL1XR1 (100930778): F-box-like/WD repeat-containing protein TBL1XR1 isoform X1 [K04508]
- MAPK8 (100930815): mitogen-activated protein kinase 8 isoform X1 [K04440; EC 2.7.11.24]
- CCDC88C (100930824): protein Daple [K25811]
- 100930993: GSK-3-binding protein FRAT2 [K03096]
- LZTS2 (100930996): LOW QUALITY PROTEIN: leucine zipper putative tumor suppressor 2 [K26471]
- WNT7A (100931119): protein Wnt-7a [K00572]
- APCDD1L (100931713): protein APCDD1-like [K25812]
- DVL2 (100931932): segment polarity protein dishevelled homolog DVL-2 [K02353]
- DVL3 (100932119): segment polarity protein dishevelled homolog DVL-3 [K02353]
- RAC2 (100932383): ras-related C3 botulinum toxin substrate 2 [K07860]
- 100932423: transcription factor SOX-17 [K04495]
- FZD2 (100932536): frizzled-2 [K02235]
- DVL1 (100932600): segment polarity protein dishevelled homolog DVL-1 [K02353]
- 100932678: transcription factor SOX-17-like [K04495]
- SFRP2 (100932723): secreted frizzled-related protein 2 [K02176]
- WNT10B (100932979): protein Wnt-10b isoform X2 [K01357]
- MMP7 (100933647): matrilysin [K01397; EC 3.4.24.23]
- AXIN2 (100933740): axin-2 isoform X1 [K04385]
- WNT6 (100933826): protein Wnt-6 [K00445]
- PLCB4 (100934049): 1-phosphatidylinositol 4,5-bisphosphate phosphodiesterase beta-4 isoform X1 [K05858; EC 3.1.4.11]
- PRKACB (100934183): cAMP-dependent protein kinase catalytic subunit beta isoform X2 [K04345; EC 2.7.11.11]
- LGR4 (100934289): leucine-rich repeat-containing G-protein coupled receptor 4 [K04309]
- WNT8B (100934290): protein Wnt-8b [K00714]
- PLCB1 (100934311): 1-phosphatidylinositol 4,5-bisphosphate phosphodiesterase beta-1 isoform X1 [K05858; EC 3.1.4.11]
- DKK2 (100934376): dickkopf-related protein 2 isoform X2 [K02165]
- INVS (100934498): inversin [K19626]
- LEF1 (100934638): lymphoid enhancer-binding factor 1 isoform X1 [K04492]
- VANGL2 (100934878): vang-like protein 2 isoform X1 [K04510]
- CAMK2A (100934917): calcium/calmodulin-dependent protein kinase type II subunit alpha isoform X1 [K04515; EC 2.7.11.17]
- DAAM2 (100935054): disheveled-associated activator of morphogenesis 2 isoform X2 [K04512]
- PRKCG (100935225): protein kinase C gamma type [K19663; EC 2.7.11.13]
- CER1 (100935288): cerberus [K01645]
- WNT3 (100935307): proto-oncogene Wnt-3 [K00312]
- 105749059: proto-oncogene FRAT1 [K03069]
- 105751130: LOW QUALITY PROTEIN: casein kinase I [K08957; EC 2.7.11.1]
- FZD8 (111721152): frizzled-8 [K02375]
- BAMBI (116419459): BMP and activin membrane-bound inhibitor homolog isoform X1 [K10162]
- APCDD1 (116420613): protein APCDD1 [K25812]
- CTNND2 (116421565): catenin delta-2 isoform X1 [K23491]
- CTBP2 (116422006): C-terminal-binding protein 2 [K04496; EC 1.1.1.428]
- JUN (116423739): transcription factor AP-1 [K04448]

Compounds on the reference map, across all species:
Calcium cation

Related pathways:
- MAPK signaling pathway; Cell cycle; p53 signaling pathway; Ubiquitin mediated proteolysis; TGF-beta signaling pathway; Focal adhesion; Adherens junction; Alzheimer disease
